Thiamine diphosphate biosynthesis in Nonomuraea diastatica

Class: Cofactor biosynthesis. Proteins placed by automatic annotation (unreviewed entries).

Sub-pathway: 4-amino-2-methyl-5-diphosphomethylpyrimidine from 5-amino-1-(5-phospho-D-ribosyl)imidazole
Step 2 of 3: hydroxymethylpyrimidine kinase (EC 2.7.1.49); phosphooxymethylpyrimidine kinase (EC 2.7.4.7). Genes: thiD (E1294_00305, A0A4R4X815)
  4-amino-5-hydroxymethyl-2-methylpyrimidine + ATP = 4-amino-2-methyl-5-(phosphooxymethyl)pyrimidine + ADP + H(+) [RHEA:23096]
  4-amino-2-methyl-5-(phosphooxymethyl)pyrimidine + ATP = 4-amino-2-methyl-5-(diphosphooxymethyl)pyrimidine + ADP [RHEA:19893]

Sub-pathway: thiamine phosphate from 4-amino-2-methyl-5-diphosphomethylpyrimidine and 4-methyl-5-(2-phosphoethyl)-thiazole
Step 1 of 1: thiamine phosphate synthase (EC 2.5.1.3). Genes: thiE (E1294_20980, A0A4R4WK57)
  2-(2-carboxy-4-methylthiazol-5-yl)ethyl phosphate + 4-amino-2-methyl-5-(diphosphooxymethyl)pyrimidine + 2 H(+) = thiamine phosphate + CO2 + diphosphate [RHEA:47848]
  4-methyl-5-(2-phosphooxyethyl)-thiazole + 4-amino-2-methyl-5-(diphosphooxymethyl)pyrimidine + H(+) = thiamine phosphate + diphosphate [RHEA:22328]
  2-[(2R,5Z)-2-carboxy-4-methylthiazol-5(2H)-ylidene]ethyl phosphate + 4-amino-2-methyl-5-(diphosphooxymethyl)pyrimidine + 2 H(+) = thiamine phosphate + CO2 + diphosphate [RHEA:47844]

Sub-pathway: thiamine diphosphate from thiamine phosphate
Step 1 of 1: thiamine-phosphate kinase (EC 2.7.4.16). Genes: thiL (E1294_00295, A0A4R4X7Y7)
  thiamine phosphate + ATP = thiamine diphosphate + ADP [RHEA:15913]

Not placed at a step:
Member: glycine oxidase (EC 1.4.3.19). Genes: thiO (E1294_20995, A0A4R4WKD6)
  glycine + O2 + H2O = glyoxylate + H2O2 + NH4(+) [RHEA:11532]
Member: tRNA uracil 4-sulfurtransferase (EC 2.8.1.4). Genes: thiI (E1294_31350, A0A4R4WCA4)
  [ThiI sulfur-carrier protein]-S-sulfanyl-L-cysteine + a uridine in tRNA + 2 reduced [2Fe-2S]-[ferredoxin] + ATP + H(+) = [ThiI sulfur-carrier protein]-L-cysteine + a 4-thiouridine in tRNA + 2 oxidized [2Fe-2S]-[ferredoxin] + AMP + diphosphate [RHEA:24176]
  [ThiS sulfur-carrier protein]-C-terminal Gly-Gly-AMP + S-sulfanyl-L-cysteinyl-[cysteine desulfurase] + AH2 = [ThiS sulfur-carrier protein]-C-terminal-Gly-aminoethanethioate + L-cysteinyl-[cysteine desulfurase] + A + AMP + 2 H(+) [RHEA:43340]
Member: phosphomethylpyrimidine synthase (EC 4.1.99.17). Genes: thiC (E1294_35605, A0A4R4WFR0)
  5-amino-1-(5-phospho-beta-D-ribosyl)imidazole + S-adenosyl-L-methionine = 4-amino-2-methyl-5-(phosphooxymethyl)pyrimidine + CO + 5'-deoxyadenosine + formate + L-methionine + 3 H(+) [RHEA:24840]
Member: thiazole synthase (EC 2.8.1.10). Genes: thiG (E1294_21005, A0A4R4WPZ2)
  [ThiS sulfur-carrier protein]-C-terminal-Gly-aminoethanethioate + 2-iminoacetate + 1-deoxy-D-xylulose 5-phosphate = [ThiS sulfur-carrier protein]-C-terminal Gly-Gly + 2-[(2R,5Z)-2-carboxy-4-methylthiazol-5(2H)-ylidene]ethyl phosphate + 2 H2O + H(+) [RHEA:26297]
